Secondary metabolism > terpenoids > methylerythritol phosphate (MEP) pathway > 1-deoxy-d-xylulose 5-phosphate import
Setaria viridis, MapMan bin assignment (PLAZA 5.0)

Identifier: 9.1.2.1
Parent bin: Secondary metabolism > terpenoids > methylerythritol phosphate (MEP) pathway
Child terms with annotated genes: Secondary metabolism > terpenoids > methylerythritol phosphate (MEP) pathway > 1-deoxy-d-xylulose 5-phosphate import > D-xylulose kinase (3)

Secondary metabolism > terpenoids > methylerythritol phosphate (MEP) pathway > 1-deoxy-d-xylulose 5-phosphate import > D-xylulose kinase (3):
LOC117842753 LOC117850175 Sevir.3G009800
